Lipopolysaccharide biosynthesis in Sulfitobacter guttiformis

Class: Bacterial outer membrane biogenesis. Proteins placed by automatic annotation (unreviewed entries).

Member: 3-deoxy-8-phosphooctulonate synthase (EC 2.5.1.55). Genes: kdsA (C8N30_0801, A0A420DPL5)
  D-arabinose 5-phosphate + phosphoenolpyruvate + H2O = 3-deoxy-alpha-D-manno-2-octulosonate-8-phosphate + phosphate [RHEA:14053]
